Organism: Chenopodium quinoa
Source: MapMan bin assignment (PLAZA 5.0)

Component (2):
- AUR62028169
- LOC110726747 (ERAD-associated E3 ubiquitin-protein ligase HRD1B-like)

E2 component Ubc7/13/14 (4):
LOC110688451, AUR62001813, AUR62009600, AUR62009599

Adaptor component HRD3 (2):
- AUR62042013
- AUR62043006

Substrate recruitment component OS9 (2):
AUR62011221, LOC110722857

Plant-specific component EBS7 (2):
AUR62021347 LOC110692305

Plant-specific component PAWH (2):
LOC110722821, LOC110732358

MapMan bin: Protein homeostasis > ubiquitin-proteasome system > membrane-associated protein degradation > ER-associated protein degradation (ERAD) > HRD1 E3 ubiquitin ligase complex
Identifier: 19.2.4.2.1
Parent bin: Protein homeostasis > ubiquitin-proteasome system > membrane-associated protein degradation > ER-associated protein degradation (ERAD)
Child terms with annotated genes: Protein homeostasis > ubiquitin-proteasome system > membrane-associated protein degradation > ER-associated protein degradation (ERAD) > HRD1 E3 ubiquitin ligase complex > E3 ubiquitin ligase component HRD1 (2); Protein homeostasis > ubiquitin-proteasome system > membrane-associated protein degradation > ER-associated protein degradation (ERAD) > HRD1 E3 ubiquitin ligase complex > E2 ubiquitin-conjugating component Ubc7/13/14 (4); Protein homeostasis > ubiquitin-proteasome system > membrane-associated protein degradation > ER-associated protein degradation (ERAD) > HRD1 E3 ubiquitin ligase complex > adaptor protein component HRD3 (2); Protein homeostasis > ubiquitin-proteasome system > membrane-associated protein degradation > ER-associated protein degradation (ERAD) > HRD1 E3 ubiquitin ligase complex > substrate recruitment component OS9 (2); Protein homeostasis > ubiquitin-proteasome system > membrane-associated protein degradation > ER-associated protein degradation (ERAD) > HRD1 E3 ubiquitin ligase complex > associated plant-specific component EBS7 (2); Protein homeostasis > ubiquitin-proteasome system > membrane-associated protein degradation > ER-associated protein degradation (ERAD) > HRD1 E3 ubiquitin ligase complex > associated plant-specific component PAWH (2)
